Pathway: Arginine and proline metabolism - Sphingomonas panacis
KEGG pathway span00330
Organism: Sphingomonas panacis (Prokaryotes > Bacteria > Alphaproteobacteria > Sphingomonas)
The steps and any description are KEGG's general ones. This genome's genes are matched to them by orthology.
Class: Metabolism > Amino acid metabolism

## Proline biosynthesis, glutamate => proline (module M00015, complete in this genome)
(1) L-Glutamate => L-Glutamyl 5-phosphate. ATP + L-Glutamate <=> ADP + L-Glutamyl 5-phosphate (R00239, EC 2.7.2.11). Catalysed by glutamate 5-kinase: AWL63_08580.
(2) L-Glutamyl 5-phosphate => L-Glutamate 5-semialdehyde. L-Glutamate 5-semialdehyde + Orthophosphate + NADP+ <=> L-Glutamyl 5-phosphate + NADPH + H+ (R03313, EC 1.2.1.41). Catalysed by glutamate-5-semialdehyde dehydrogenase: proA (AWL63_06615).
(3) L-Glutamate 5-semialdehyde <=> (S)-1-Pyrroline-5-carboxylate. L-Glutamate 5-semialdehyde <=> (S)-1-Pyrroline-5-carboxylate + H2O (R03314). Non-enzymatic.
(4) (S)-1-Pyrroline-5-carboxylate <=> L-Proline. L-Proline + NADP+ <=> (S)-1-Pyrroline-5-carboxylate + NADPH + H+ (R01251, EC 1.5.1.2). Catalysed by pyrroline-5-carboxylate reductase: AWL63_09650.

## Proline degradation, proline => glutamate (module M00970, complete in this genome)
(1) L-Proline => (S)-1-Pyrroline-5-carboxylate. L-Proline + Quinone <=> (S)-1-Pyrroline-5-carboxylate + Hydroquinone (R01253, EC 1.5.5.2). Catalysed by RHH-type transcriptional regulator, proline utilization regulon repressor / proline dehydrogenase / delta 1-pyrroline-5-carboxylate dehydrogenase: putA (AWL63_00740).
(2) (S)-1-Pyrroline-5-carboxylate <=> L-Glutamate 5-semialdehyde. L-Glutamate 5-semialdehyde <=> (S)-1-Pyrroline-5-carboxylate + H2O (R03314). Non-enzymatic.
(3) L-Glutamate 5-semialdehyde => L-Glutamate. L-Glutamate 5-semialdehyde + NADP+ + H2O <=> L-Glutamate + NADPH + H+ (R13148, EC 1.2.1.88). Catalysed by RHH-type transcriptional regulator, proline utilization regulon repressor / proline dehydrogenase / delta 1-pyrroline-5-carboxylate dehydrogenase: putA.

## Arginine succinyltransferase pathway, arginine => glutamate (module M00879, partly present)
(1) L-Arginine => N2-Succinyl-L-arginine. Succinyl-CoA + L-Arginine <=> CoA + N2-Succinyl-L-arginine (R00832, EC 2.3.1.109). Catalysed by arginine N-succinyltransferase: AWL63_17075.
(2) N2-Succinyl-L-arginine => N2-Succinyl-L-ornithine. N2-Succinyl-L-arginine + 2 H2O <=> N2-Succinyl-L-ornithine + CO2 + 2 Ammonia (R04189, EC 3.5.3.23). Catalysed by succinylarginine dihydrolase: AWL63_17080.
(3) N2-Succinyl-L-ornithine => N-Succinyl-L-glutamate 5-semialdehyde. Reaction R04217. No gene is listed for this step.
(4) N-Succinyl-L-glutamate 5-semialdehyde => N-Succinyl-L-glutamate. N-Succinyl-L-glutamate 5-semialdehyde + NAD+ + H2O <=> N-Succinyl-L-glutamate + NADH + H+ (R05049, EC 1.2.1.71). Catalysed by succinylglutamic semialdehyde dehydrogenase: astD (AWL63_20770).
(5) N-Succinyl-L-glutamate => L-Glutamate. Reaction R00411. No gene is listed for this step.

## Further reactions
* N-Acetylputrescine => N4-Acetylaminobutanal. N-Acetylputrescine + H2O + Oxygen <=> N4-Acetylaminobutanal + Ammonia + Hydrogen peroxide (R04025, EC 1.4.3.4). Catalysed by monoamine oxidase: AWL63_12995.
* (S)-1-Pyrroline-5-carboxylate <=> L-Proline. L-Proline + NAD+ <=> (S)-1-Pyrroline-5-carboxylate + NADH + H+ (R01248, EC 1.5.1.2). Catalysed by pyrroline-5-carboxylate reductase: AWL63_09650.
* L-Ornithine => Putrescine. L-Ornithine <=> Putrescine + CO2 (R00670, EC 4.1.1.17). Catalysed by ornithine decarboxylase: AWL63_16560.
* 4-Guanidinobutanamide => 4-Guanidinobutanoate. 4-Guanidinobutanamide + H2O <=> 4-Guanidinobutanoate + Ammonia (R03180, EC 3.5.1.4). Catalysed by amidase: AWL63_01385, AWL63_10545.
* Agmatine => N-Carbamoylputrescine. Agmatine + H2O <=> N-Carbamoylputrescine + Ammonia (R01416, EC 3.5.3.12). Catalysed by agmatine deiminase: AWL63_05210.
* N-Carbamoylputrescine => Putrescine. N-Carbamoylputrescine + H2O <=> Putrescine + CO2 + Ammonia (R01152, EC 3.5.1.53). Catalysed by N-carbamoylputrescine amidase: AWL63_06365.
* N-Methylhydantoin <=> N-Carbamoylsarcosine. ATP + N-Methylhydantoin + 2 H2O <=> ADP + Orthophosphate + N-Carbamoylsarcosine (R03187, EC 3.5.2.14). Catalysed by N-methylhydantoinase A: AWL63_15615; N-methylhydantoinase B: AWL63_15610.
* L-Glutamate 5-semialdehyde => L-Glutamate. L-Glutamate 5-semialdehyde + NAD+ + H2O <=> L-Glutamate + NADH + H+ (R00245, EC 1.2.1.88). Catalysed by RHH-type transcriptional regulator, proline utilization regulon repressor / proline dehydrogenase / delta 1-pyrroline-5-carboxylate dehydrogenase: putA.
* (S)-1-Pyrroline-5-carboxylate => L-Glutamate. (S)-1-Pyrroline-5-carboxylate + NAD+ + 2 H2O <=> L-Glutamate + NADH + H+ (R00707, EC 1.2.1.88). Catalysed by RHH-type transcriptional regulator, proline utilization regulon repressor / proline dehydrogenase / delta 1-pyrroline-5-carboxylate dehydrogenase: putA.
* L-Proline => Hydroxyproline. L-Proline + 2-Oxoglutarate + Oxygen <=> Hydroxyproline + Succinate + CO2 (R01252, EC 1.14.11.2). Catalysed by prolyl 4-hydroxylase: AWL63_12575, AWL63_17340.
* L-1-Pyrroline-3-hydroxy-5-carboxylate => Hydroxyproline. Hydroxyproline + NAD+ <=> L-1-Pyrroline-3-hydroxy-5-carboxylate + NADH + H+ (R03291, EC 1.5.1.2). Catalysed by pyrroline-5-carboxylate reductase: AWL63_09650.
* L-1-Pyrroline-3-hydroxy-5-carboxylate => Hydroxyproline. Hydroxyproline + NADP+ <=> L-1-Pyrroline-3-hydroxy-5-carboxylate + NADPH + H+ (R03293, EC 1.5.1.2). Catalysed by pyrroline-5-carboxylate reductase: AWL63_09650.
* L-4-Hydroxyglutamate semialdehyde => L-erythro-4-Hydroxyglutamate. L-erythro-4-Hydroxyglutamate + NADH + H+ <=> L-4-Hydroxyglutamate semialdehyde + NAD+ + H2O (R05051, EC 1.2.1.88). Catalysed by RHH-type transcriptional regulator, proline utilization regulon repressor / proline dehydrogenase / delta 1-pyrroline-5-carboxylate dehydrogenase: putA.
* L-erythro-4-Hydroxyglutamate => (4R)-4-Hydroxy-2-oxoglutarate. L-erythro-4-Hydroxyglutamate + 2-Oxoglutarate <=> (4R)-4-Hydroxy-2-oxoglutarate + L-Glutamate (R05052, EC 2.6.1.1). Catalysed by aspartate aminotransferase: AWL63_06705.
* L-1-Pyrroline-3-hydroxy-5-carboxylate => L-erythro-4-Hydroxyglutamate. L-1-Pyrroline-3-hydroxy-5-carboxylate + NAD+ + 2 H2O <=> L-erythro-4-Hydroxyglutamate + NADH + H+ (R04444, EC 1.2.1.88). Catalysed by RHH-type transcriptional regulator, proline utilization regulon repressor / proline dehydrogenase / delta 1-pyrroline-5-carboxylate dehydrogenase: putA.
* L-1-Pyrroline-3-hydroxy-5-carboxylate => L-erythro-4-Hydroxyglutamate. L-1-Pyrroline-3-hydroxy-5-carboxylate + NADP+ + 2 H2O <=> L-erythro-4-Hydroxyglutamate + NADPH + H+ (R04445, EC 1.2.1.88). Catalysed by RHH-type transcriptional regulator, proline utilization regulon repressor / proline dehydrogenase / delta 1-pyrroline-5-carboxylate dehydrogenase: putA.
* L-Ornithine <=> L-Proline. L-Ornithine <=> L-Proline + Ammonia (R00671, EC 4.3.1.12). Catalysed by ornithine cyclodeaminase: AWL63_10540.
* Peptide => L-Proline. Peptide + H2O <=> L-Proline + Peptide (R00135, EC 3.4.11.5). Catalysed by proline iminopeptidase: AWL63_04490.

## Modules complete in this genome
* Proline biosynthesis, glutamate => proline (M00015)
* Proline degradation, proline => glutamate (M00970)
